Organism: Dioscorea dumetorum
Source: MapMan bin assignment (PLAZA 5.0)

Component ELP1 (4):
DDU204G0011, DDU102G0279, DDU052G0010, DDU206G0008

Component ELP2 (1):
DDU550G0247

Component ELP3 (2):
DDU556G0457, DDU591G0006

Component ELP4 (2):
DDU613G0751, DDU799G0010

Component ELP5 (2):
DDU137G0011, DDU550G0115

Component ELP6 (1):
DDU059G0101

Associated regulatory component DRL1 (2):
DDU701G0004, DDU879G0562

MapMan bin: RNA biosynthesis > RNA polymerase II-dependent transcription > transcription elongation > ELONGATOR transcription elongation complex
Identifier: 15.3.5.2
Parent bin: RNA biosynthesis > RNA polymerase II-dependent transcription > transcription elongation
Child terms with annotated genes: RNA biosynthesis > RNA polymerase II-dependent transcription > transcription elongation > ELONGATOR transcription elongation complex > component ELP1 (4); RNA biosynthesis > RNA polymerase II-dependent transcription > transcription elongation > ELONGATOR transcription elongation complex > component ELP2 (1); RNA biosynthesis > RNA polymerase II-dependent transcription > transcription elongation > ELONGATOR transcription elongation complex > component ELP3 (2); RNA biosynthesis > RNA polymerase II-dependent transcription > transcription elongation > ELONGATOR transcription elongation complex > component ELP4 (2); RNA biosynthesis > RNA polymerase II-dependent transcription > transcription elongation > ELONGATOR transcription elongation complex > component ELP5 (2); RNA biosynthesis > RNA polymerase II-dependent transcription > transcription elongation > ELONGATOR transcription elongation complex > component ELP6 (1); RNA biosynthesis > RNA polymerase II-dependent transcription > transcription elongation > ELONGATOR transcription elongation complex > associated regulatory component DRL1 (2)
